PlantSEED subsystem: Tocopherols and tocotrienols (vitamin E)

Organism: Malus domestica. PlantSEED functional roles with their genes and reactions; genes were assigned by protein similarity to curated Arabidopsis enzymes.

4-hydroxyphenylpyruvate dioxygenase (EC 1.13.11.27)
  genes: MDP0000479186, MDP0000806502, MDP0000242947, MDP0000464090, MDP0000242591, MDP0000273001
  O2 + p-hydroxyphenylpyruvate => CO2 + Homogentisate
2-methyl-6-phytyl-1,4-benzoquinone methyltransferase, eukaryotic type
  genes: MDP0000645473, MDP0000121179, MDP0000659245, MDP0000614476, MDP0000151476, MDP0000148271, MDP0000121175, MDP0000516003, MDP0000698928, MDP0000419360
  S-Adenosyl-L-methionine + 2-Methyl-6-phytylquinol => S-Adenosyl-homocysteine + H+ + 2,3-Dimethyl-5-phytylquinol
2,3-dimethyl-6-phytyl-1,4-benzoquinone cyclase
  genes: MDP0000123045, MDP0000276176
  2,3-Dimethyl-5-phytylquinol => gamma-Tocopherol
gamma-tocopherol methyltransferase (EC 2.1.1.95)
  genes: MDP0000251563, MDP0000383776, MDP0000125771, MDP0000124490, MDP0000363282, MDP0000500465, MDP0000886449
  S-Adenosyl-L-methionine + gamma-Tocopherol <=> S-Adenosyl-homocysteine + H+ + Vitamin E
2-methyl-6-phytyl-1,4-benzoquinone cyclase
  genes: MDP0000123045, MDP0000276176
  2-Methyl-6-phytylquinol => delta-Tocopherol
delta-tocopherol methyltransferase (EC 2.1.1.95)
  genes: MDP0000251563, MDP0000383776, MDP0000125771, MDP0000124490, MDP0000363282, MDP0000500465, MDP0000886449
  S-Adenosyl-L-methionine + delta-Tocopherol => S-Adenosyl-homocysteine + H+ + beta-Tocopherol

Class: Cofactors

MetaCyc pathways covered: vitamin E biosynthesis (tocopherols)